One subsystem of AGORA2 Weissella ceti NC36, a genome-scale metabolic model of Weissella ceti NC36, version 2.01: 4 reactions and 5 genes.

- Adenine + 5-Phospho-alpha-D-ribose 1-diphosphate → AMP + Diphosphate in the cytosol. Adenine Phosphoribosyltransferase (EC 2.4.2.7, 2.4.2.8), encoded by WCNC_RS04905. Rhea 16612; KEGG R00190; MetaNetX MNXR95482.
- Guanine + 5-Phospho-alpha-D-ribose 1-diphosphate → GMP + Diphosphate in the cytosol. Guanine Phosphoribosyltransferase (EC 2.4.2.22, 2.4.2.7, 2.4.2.8), encoded by WCNC_RS00725 or WCNC_RS00130. Rhea 25427; KEGG R01229; MetaNetX MNXR100409.
- Hypoxanthine + 5-Phospho-alpha-D-ribose 1-diphosphate → IMP + Diphosphate in the cytosol. Hypoxanthine Phosphoribosyltransferase (Hypoxanthine) (EC 2.4.2.8), encoded by WCNC_RS00725 or WCNC_RS00130. Rhea 17976; KEGG R01132; MetaNetX MNXR100752.
- 5-Phospho-alpha-D-ribose 1-diphosphate + uracil → Diphosphate + UMP in the cytosol. uracil phosphoribosyltransferase (EC 2.4.2.9), encoded by (WCNC_RS04390 or WCNC_RS03505) and WCNC_RS04390. KEGG R00966; MetaNetX MNXR105142.

Genes: WCNC_RS04905, WCNC_RS00725, WCNC_RS00130, WCNC_RS04390, WCNC_RS03505

Subsystem: Nucleotide salvage pathway